Pentose phosphate pathway in Christiangramia fulva

Class: Carbohydrate degradation. Proteins placed by automatic annotation (unreviewed entries).

Sub-pathway: D-glyceraldehyde 3-phosphate and beta-D-fructose 6-phosphate from D-ribose 5-phosphate and D-xylulose 5-phosphate (non-oxidative stage)
Step 2 of 3: transaldolase (EC 2.2.1.2). Genes: fsa (C7S20_11595, A0A2R3Z6L1), fsa (C7S20_13715, A0A2R3Z7L9)
  D-sedoheptulose 7-phosphate + D-glyceraldehyde 3-phosphate = D-erythrose 4-phosphate + beta-D-fructose 6-phosphate [RHEA:17053]

Sub-pathway: D-ribulose 5-phosphate from D-glucose 6-phosphate (oxidative stage)
Step 3 of 3: phosphogluconate dehydrogenase (NADP(+)-dependent, decarboxylating) (EC 1.1.1.44). Genes: C7S20_14255 (A0A2R3Z7X7)
  6-phospho-D-gluconate + NADP(+) = D-ribulose 5-phosphate + CO2 + NADPH [RHEA:10116]
